A KEGG organism pathway
Organism: Knoellia sp. S7-12 (Prokaryotes > Bacteria > Actinomycetota > Knoellia)
Projected from a reference pathway through KEGG orthologs, so not all of it need apply to this organism.
Only part of this genome's gene assignments is listed here.

## Genes
* rnc (V6K52_13630): ribonuclease III [K03685; EC 3.1.26.3]
* orn (V6K52_07245): oligoribonuclease [K13288; EC 3.1.-.-]

The pathway described above: Ribosome biogenesis in eukaryotes - Knoellia sp. S7-12
KEGG pathway kno03008
Class: Genetic Information Processing > Translation

Ribosomes are the cellular factories responsible for making proteins. In eukaryotes, ribosome biogenesis involves the production and correct assembly of four rRNAs and about 80 ribosomal proteins. It requires hundreds of factors not present in the mature particle. In the absence of these proteins, ribosome biogenesis is stalled and cell growth is terminated even under optimal growth conditions. The primary pre-rRNA transcript is assembled into the 90S pre-ribosome, which contains both 40S and 60S assembly factors. Within this complex, the pre-rRNA is cleaved. pre-60S ribosomes are subjected to several sequential processing steps in the nucleoplasm involving numerous assembly intermediates before it is exported to the cytoplasm and matured into the 60S ribosomal subunit. The pre-40S ribosome is matured to the small ribosomal subunit in the cytoplasm by cleavage.
